# Cell cycle organisation > mitosis and meiosis > meiotic recombination > meiotic crossover > RTR Holliday junction dissolution complex > non-catalytic component RMI1

Organism: Spirodela polyrhiza
Source: MapMan bin assignment (PLAZA 5.0)

Genes assigned to this bin (1):
- Spipo4G0056900

Identifier: 13.3.5.5.3.3
Parent bin: Cell cycle organisation > mitosis and meiosis > meiotic recombination > meiotic crossover > RTR Holliday junction dissolution complex
